A KEGG organism pathway
Organism: Salinimicrobium sp. 3283s (Prokaryotes > Bacteria > Bacteroidota > Salinimicrobium)
The steps and any description are KEGG's general ones. This genome's genes are matched to them by orthology.
Only part of this genome's gene assignments is listed here.

Reaction sequence 1 (genes listed for only part of it):
(1) L-Valine <=> 3-Methyl-2-oxobutanoic acid. L-Valine + 2-Oxoglutarate <=> 3-Methyl-2-oxobutanoic acid + L-Glutamate (R01214, EC 2.6.1.42). Catalysed by branched-chain amino acid aminotransferase: VS868_02125.
(2) 3-Methyl-2-oxobutanoic acid => 2-Dehydropantoate. 5,10-Methylenetetrahydrofolate + 3-Methyl-2-oxobutanoic acid + H2O <=> Tetrahydrofolate + 2-Dehydropantoate (R01226, EC 2.1.2.11). Catalysed by 3-methyl-2-oxobutanoate hydroxymethyltransferase: panB (VS868_00145).
(3) 2-Dehydropantoate <=> (R)-Pantoate. Reaction R02472.
(4) New starting compound: L-Aspartate => beta-Alanine. L-Aspartate <=> beta-Alanine + CO2 (R00489, EC 4.1.1.11). Catalysed by aspartate 1-decarboxylase: panD (VS868_05765).
(5) (R)-Pantoate + beta-Alanine => Pantothenate. ATP + (R)-Pantoate + beta-Alanine <=> AMP + Diphosphate + Pantothenate (R02473, EC 6.3.2.1). Catalysed by pantoate--beta-alanine ligase: panC (VS868_05760).

Further reactions:
* Pantetheine 4'-phosphate <=> Dephospho-CoA. ATP + Pantetheine 4'-phosphate <=> Diphosphate + Dephospho-CoA (R03035, EC 2.7.7.3). Catalysed by pantetheine-phosphate adenylyltransferase: coaD (VS868_10775).
* Dephospho-CoA => CoA. ATP + Dephospho-CoA <=> ADP + CoA (R00130, EC 2.7.1.24). Catalysed by dephospho-CoA kinase: coaE (VS868_16270).
* 3-Aminopropanal => beta-Alanine. 3-Aminopropanal + NAD+ + H2O <=> beta-Alanine + NADH + H+ (R00904, EC 1.2.1.3). Catalysed by aldehyde dehydrogenase (NAD+): VS868_00265.
* Pyruvate => (S)-2-Acetolactate. (S)-2-Acetolactate + CO2 <=> 2 Pyruvate (R00226, EC 2.2.1.6). Catalysed by acetolactate synthase I/II/III large subunit: ilvB (VS868_00200); acetolactate synthase I/III small subunit: ilvN (VS868_00195).
* (S)-2-Acetolactate => (R)-2,3-Dihydroxy-3-methylbutanoate. (R)-2,3-Dihydroxy-3-methylbutanoate + NADP+ <=> (S)-2-Acetolactate + NADPH + H+ (R04439, EC 1.1.1.86). Catalysed by ketol-acid reductoisomerase: ilvC (VS868_00190).
* (R)-2,3-Dihydroxy-3-methylbutanoate => 3-Methyl-2-oxobutanoic acid. (R)-2,3-Dihydroxy-3-methylbutanoate <=> 3-Methyl-2-oxobutanoic acid + H2O (R04441, EC 4.2.1.9). Catalysed by dihydroxy-acid dehydratase: ilvD (VS868_00205).

The pathway described above: Pantothenate and CoA biosynthesis - Salinimicrobium sp. 3283s
KEGG pathway sazs00770
Class: Metabolism > Metabolism of cofactors and vitamins

Modules complete in this genome:
* Valine/isoleucine biosynthesis, pyruvate => valine / 2-oxobutanoate => isoleucine (M00019)
* Coenzyme A biosynthesis, pantothenate => CoA (M00120)
